Phenylalanine, tyrosine and tryptophan biosynthesis - Polaribacter reichenbachii
KEGG pathway prn00400
Organism: Polaribacter reichenbachii (Prokaryotes > Bacteria > Bacteroidota > Polaribacter)
Derived from the reference map by orthology, which does not show that the pathway is active here.
Only part of this genome's gene assignments is listed here.
Class: Metabolism > Amino acid metabolism

## Tryptophan biosynthesis, chorismate => tryptophan (module M00023, complete in this genome)
Step 1: Chorismate => Anthranilate. Chorismate + Ammonia <=> Anthranilate + Pyruvate + H2O (R00985, EC 4.1.3.27). Catalysed by anthranilate synthase component I: BW723_02045; anthranilate synthase component II: BW723_02040. Alternatively: Chorismate + L-Glutamine <=> Anthranilate + Pyruvate + L-Glutamate (R00986, EC 4.1.3.27). Catalysed by anthranilate synthase component I: BW723_02045; anthranilate synthase component II: BW723_02040.
Step 2: Anthranilate <=> N-(5-Phospho-D-ribosyl)anthranilate. N-(5-Phospho-D-ribosyl)anthranilate + Diphosphate <=> Anthranilate + 5-Phospho-alpha-D-ribose 1-diphosphate (R01073, EC 2.4.2.18). Catalysed by anthranilate phosphoribosyltransferase: BW723_02035.
Step 3: N-(5-Phospho-D-ribosyl)anthranilate <=> 1-(2-Carboxyphenylamino)-1-deoxy-D-ribulose 5-phosphate (R03509, EC 5.3.1.24). Catalysed by phosphoribosylanthranilate isomerase: BW723_02025.
Step 4: 1-(2-Carboxyphenylamino)-1-deoxy-D-ribulose 5-phosphate <=> Indoleglycerol phosphate. 1-(2-Carboxyphenylamino)-1-deoxy-D-ribulose 5-phosphate <=> Indoleglycerol phosphate + CO2 + H2O (R03508, EC 4.1.1.48). Catalysed by indole-3-glycerol phosphate synthase: BW723_02030.
Step 5: Indoleglycerol phosphate <=> L-Tryptophan. L-Serine + Indoleglycerol phosphate <=> L-Tryptophan + D-Glyceraldehyde 3-phosphate + H2O (R02722, EC 4.2.1.20). Catalysed by tryptophan synthase alpha chain: BW723_02015; tryptophan synthase beta chain: BW723_02020.

## Shikimate pathway, phosphoenolpyruvate + erythrose-4P => chorismate (module M00022, partly present)
Step 1: Phosphoenolpyruvate + D-Erythrose 4-phosphate => 2-Dehydro-3-deoxy-D-arabino-heptonate 7-phosphate. Reaction R01826.
Step 2: 2-Dehydro-3-deoxy-D-arabino-heptonate 7-phosphate => 3-Dehydroquinate. 2-Dehydro-3-deoxy-D-arabino-heptonate 7-phosphate <=> 3-Dehydroquinate + Orthophosphate (R03083, EC 4.2.3.4). Catalysed by 3-dehydroquinate synthase: BW723_15510.
Step 3: 3-Dehydroquinate <=> 3-Dehydroshikimate. 3-Dehydroquinate <=> 3-Dehydroshikimate + H2O (R03084, EC 4.2.1.10). Catalysed by 3-dehydroquinate dehydratase II: BW723_12805.
Step 4: 3-Dehydroshikimate <=> Shikimate. Reaction R02413.
Step 5: Shikimate => Shikimate 3-phosphate. ATP + Shikimate <=> ADP + Shikimate 3-phosphate (R02412, EC 2.7.1.71). Catalysed by shikimate kinase: BW723_11870.
Step 6: Shikimate 3-phosphate <=> 5-O-(1-Carboxyvinyl)-3-phosphoshikimate. Phosphoenolpyruvate + Shikimate 3-phosphate <=> Orthophosphate + 5-O-(1-Carboxyvinyl)-3-phosphoshikimate (R03460, EC 2.5.1.19). Catalysed by 3-phosphoshikimate 1-carboxyvinyltransferase: BW723_02860.
Step 7: 5-O-(1-Carboxyvinyl)-3-phosphoshikimate => Chorismate. 5-O-(1-Carboxyvinyl)-3-phosphoshikimate <=> Chorismate + Orthophosphate (R01714, EC 4.2.3.5). Catalysed by chorismate synthase: BW723_10235.

## Phenylalanine biosynthesis, chorismate => phenylpyruvate => phenylalanine (module M00024, partly present)
Step 1: Chorismate <=> Prephenate (R01715, EC 5.4.99.5). Catalysed by chorismate mutase: BW723_08905.
Step 2: Prephenate => Phenylpyruvate. Prephenate <=> Phenylpyruvate + H2O + CO2 (R01373, EC 4.2.1.51). Catalysed by prephenate dehydratase: BW723_08890.
Step 3: Phenylpyruvate <=> L-Phenylalanine. L-Phenylalanine + 2-Oxoglutarate <=> Phenylpyruvate + L-Glutamate (R00694, EC 2.6.1.1, 2.6.1.9). Catalysed by aspartate aminotransferase: BW723_00985, BW723_11320; histidinol-phosphate aminotransferase: BW723_07335, BW723_12150.

## Tyrosine biosynthesis, chorismate => HPP => tyrosine (module M00025, partly present)
Step 1: Chorismate <=> Prephenate. Reaction R01715 (BW723_08905), as in step 1 of module M00024.
Step 2: Prephenate <=> 3-(4-Hydroxyphenyl)pyruvate. Prephenate + NAD+ <=> 3-(4-Hydroxyphenyl)pyruvate + CO2 + NADH + H+ (R01728, EC 1.3.1.12). Catalysed by prephenate dehydrogenase: BW723_08900.
Step 3: 3-(4-Hydroxyphenyl)pyruvate <=> L-Tyrosine. L-Tyrosine + 2-Oxoglutarate <=> 3-(4-Hydroxyphenyl)pyruvate + L-Glutamate (R00734, EC 2.6.1.1, 2.6.1.9). Catalysed by aspartate aminotransferase: BW723_00985, BW723_11320; histidinol-phosphate aminotransferase: BW723_07335, BW723_12150.

## Further reactions
L-Arogenate => L-Phenylalanine. L-Arogenate <=> L-Phenylalanine + H2O + CO2 (R00691, EC 4.2.1.51). Catalysed by prephenate dehydratase: BW723_08890.
Indoleglycerol phosphate <=> Indole. Indoleglycerol phosphate <=> Indole + D-Glyceraldehyde 3-phosphate (R02340, EC 4.2.1.20). Catalysed by tryptophan synthase alpha chain: BW723_02015; tryptophan synthase beta chain: BW723_02020.
Indole => L-Tryptophan. L-Serine + Indole <=> L-Tryptophan + H2O (R00674, EC 4.2.1.20). Catalysed by tryptophan synthase alpha chain: BW723_02015; tryptophan synthase beta chain: BW723_02020.
L-Phenylalanine => L-Tyrosine. Tetrahydrobiopterin + L-Phenylalanine + Oxygen <=> Dihydrobiopterin + L-Tyrosine + H2O (R01795, EC 1.14.16.1). Catalysed by phenylalanine-4-hydroxylase: BW723_07750.

## Modules complete in this genome
Tryptophan biosynthesis, chorismate => tryptophan (M00023)
